One subsystem of EMBL GEMs Streptomyces acidiscabies 84 104, a genome-scale metabolic model of Streptomyces acidiscabies 84 104: 116 reactions and 142 genes.
The model file names no subsystems; reactions are grouped by the subsystem or pathway that their identifiers have in BiGG, VMH, KEGG or MetaCyc, so a group may be only a fragment of its pathway.

- H2O + 2-Hydroxyhepta-2-4-dienedioate → 2,4-Dihydroxyhept-2-enedioate in the cytosol. 2hh24dd hydratase, encoded by ACSCB5_RS37125.
- 2,4-Dihydroxyhept-2-enedioate → Pyruvate + Succinic semialdehyde in the cytosol. 2,4-dihydroxyhept-2-ene-1,7-dioic acid aldolase (EC 4.1.2.52), no gene assigned.
- 2-Dehydro-3-deoxy-D-galactonate 6-phosphate ⇌ Glyceraldehyde 3-phosphate + Pyruvate in the cytosol. 2-dehydro-3-deoxy-6-phosphogalactonate aldolase (EC 4.1.2.55), no gene assigned.
- D-Tagatose 1,6-biphosphate ⇌ Dihydroxyacetone phosphate + Glyceraldehyde 3-phosphate in the cytosol. Tagatose-bisphosphate aldolase (EC 4.1.2.40), no gene assigned.
- L-Rhamnulose 1-phosphate ⇌ Dihydroxyacetone phosphate + L-Lactaldehyde in the cytosol. Rhamnulose-1-phosphate aldolase (EC 4.1.2.19), no gene assigned.
- H2O + L-Lactaldehyde + Nicotinamide adenine dinucleotide → 2 H+ + L-Lactate + Nicotinamide adenine dinucleotide - reduced in the cytosol. Lactaldehyde dehydrogenase (EC 1.2.1.22), encoded by ACSCB5_RS14620 or ACSCB5_RS11730 or WP_010352798.1 or ACSCB5_RS39050 or ACSCB5_RS31100 or ACSCB5_RS43595.
- H+ + L-Lactaldehyde + Nicotinamide adenine dinucleotide - reduced ⇌ (S)-Propane-1,2-diol + Nicotinamide adenine dinucleotide in the cytosol. Lacaldehyde reductase (S-propane-1,2-diol forming) (EC 1.1.1.77), encoded by ACSCB5_RS27060 or ACSCB5_RS44630.
- Methylisocitrate ⇌ Pyruvate + Succinate in the cytosol. Methylisocitrate lyase (EC 4.1.3.30), encoded by ACSCB5_RS40030 or ACSCB5_RS30640.
- 3-hydroxycinnamic acid + H+ + Nicotinamide adenine dinucleotide - reduced + O2 → 2,3-dihydroxicinnamic acid + H2O + Nicotinamide adenine dinucleotide in the cytosol. 3-hydroxycinnamate hydroxylase (EC 1.14.13.127), encoded by ACSCB5_RS11950.
- 2,3-dihydroxicinnamic acid + O2 → H+ + 2-hydroxy-6-ketononatrienedioate in the cytosol. 2,3-dihydroxycinnamate 1,2-dioxygenase (EC 1.13.11.16), encoded by ACSCB5_RS29490.
- H2O + 2-hydroxy-6-ketononatrienedioate → Fumarate + H+ + 2-Oxopent-4-enoate in the cytosol. 2-hydroxy-6-ketononotrienedioate hydrolase (EC 3.7.1.14), encoded by ACSCB5_RS29445.
- H2O + 2-Oxopent-4-enoate → 4-Hydroxy-2-oxopentanoate in the cytosol. 2-oxopent-4-enoate hydratase (EC 4.2.1.80), encoded by ACSCB5_RS29495.
- 4-Hydroxy-2-oxopentanoate → Acetaldehyde + Pyruvate in the cytosol. 4-hydroxy-2-oxopentanoate aldolase (EC 4.1.3.39), encoded by dmpG or dmpG.
- Acetaldehyde + H2O + Nicotinamide adenine dinucleotide → Acetate + 2 H+ + Nicotinamide adenine dinucleotide - reduced in the cytosol. Aldehyde dehydrogenase (acetaldehyde, NAD) (EC 1.2.1.5), encoded by ACSCB5_RS14620 or ACSCB5_RS11730 or WP_010352798.1 or ACSCB5_RS38845 or ACSCB5_RS27060 or exaC or ACSCB5_RS27395 or ACSCB5_RS43595 or (ACSCB5_RS20905 and ACSCB5_RS17950) or (ACSCB5_RS27395 and ACSCB5_RS30720).
- Acetaldehyde + H2O + Nicotinamide adenine dinucleotide phosphate → Acetate + 2 H+ + Nicotinamide adenine dinucleotide phosphate - reduced in the cytosol. Aldehyde dehydrogenase (acetaldehyde, NADP) (EC 1.2.1.5), encoded by ACSCB5_RS43595.
- 3-(3-hydroxy-phenyl)propionate + H+ + Nicotinamide adenine dinucleotide - reduced + O2 → 3-(2,3-Dihydroxyphenyl)propanoate + H2O + Nicotinamide adenine dinucleotide in the cytosol. 3-(3-hydroxy-phenyl)propionate hydroxylase (EC 1.14.13.127), encoded by ACSCB5_RS11950.
- 3-(2,3-Dihydroxyphenyl)propanoate + O2 → H+ + 2-Hydroxy-6-oxonona-2,4-diene-1,9-dioate in the cytosol. 2,3-dihydroxypheylpropionate 1,2-dioxygenase (EC 1.13.11.16), encoded by ACSCB5_RS29490.
- H2O + 2-Hydroxy-6-oxonona-2,4-diene-1,9-dioate → H+ + 2-Oxopent-4-enoate + Succinate in the cytosol. 2-hydroxy-6-ketonona-2,4-dienedioic acid hydrolase (EC 3.7.1.14), encoded by ACSCB5_RS29445.
- 5-Dehydro-D-gluconate + H+ + Nicotinamide adenine dinucleotide phosphate - reduced ⇌ D-Gluconate + Nicotinamide adenine dinucleotide phosphate in the cytosol. 5-dehydro-D-gluconate reductase (EC 1.1.1.69), encoded by ACSCB5_RS21920.
- ATP + D-Gluconate → 6-Phospho-D-gluconate + ADP + H+ in the cytosol. Gluconokinase (EC 2.7.1.12), encoded by ACSCB5_RS21930.
- Arbutin 6-phosphate + H2O → D-Glucose 6-phosphate + Hydroquinone in the cytosol. Arbutin 6-phosphate glucohydrolase (EC 3.2.1.86), encoded by ACSCB5_RS36200 or ACSCB5_RS46540 or ACSCB5_RS02080.
- D-Glucose 1-phosphate ⇌ D-Glucose 6-phosphate in the cytosol. Phosphoglucomutase (EC 5.4.2.5), encoded by ACSCB5_RS14215 or pgm.
- D-Glucose 6-phosphate + UDPglucose → H+ + Alpha,alpha'-Trehalose 6-phosphate + UDP in the cytosol. Alpha,alpha-trehalose-phosphate synthase (UDP-forming) (EC 2.4.1.15), encoded by WP_029183494.1.
- H2O + Alpha,alpha'-Trehalose 6-phosphate → D-Glucose 6-phosphate + D-Glucose in the cytosol. Trehalose-6-phosphate hydrolase (EC 3.2.1.93), encoded by ACSCB5_RS08705.
- D-Glucose ⇌ D-Fructose in the cytosol. Xylose isomerase (EC 5.3.1.5), encoded by xylA.
- ATP + D-Fructose → ADP + D-Fructose 6-phosphate + H+ in the cytosol. Hexokinase (D-fructose:ATP) (EC 2.7.1.4), encoded by ACSCB5_RS20395 or ACSCB5_RS47760 or ACSCB5_RS05825 or ACSCB5_RS27845 or WP_086013982.1.
- D-Fructose 6-phosphate + H2O → D-Fructose + Phosphate in the cytosol. D-fructose 6-phosphate phosphatase, encoded by ACSCB5_RS01425.
- D-Mannose 6-phosphate ⇌ D-Fructose 6-phosphate in the cytosol. Mannose-6-phosphate isomerase (EC 5.3.1.8), encoded by ACSCB5_RS23565 or manA or ACSCB5_RS42345.
- H2O + Alpha,alpha'-Trehalose 6-phosphate → Phosphate + Trehalose in the cytosol. Trehalose-phosphatase (EC 3.1.3.12), encoded by otsB.
- Trehalose ⇌ Maltose in the cytosol. Maltose trehalose isomerase (EC 5.4.99.16), encoded by treS or ACSCB5_RS08715.
- Maltose + Maltotriose → D-Glucose + Maltotetraose in the cytosol. Amylomaltase (maltotriose) (EC 2.4.1.25), encoded by malQ.
- Maltose + Maltotetraose → D-Glucose + Maltopentaose in the cytosol. Amylomaltase (maltotetraose) (EC 2.4.1.25), encoded by malQ.
- Maltose + Maltopentaose → D-Glucose + Maltohexaose in the cytosol. Amylomaltase (maltopentaose) (EC 2.4.1.25), encoded by malQ.
- Maltose + Maltohexaose → D-Glucose + Maltoheptaose in the cytosol. Amylomaltase (maltohexaose) (EC 2.4.1.25), encoded by malQ.
- H2O + Maltoheptaose → D-Glucose + Maltohexaose in the cytosol. Maltodextrin glucosidase (maltoheptaose) (EC 3.2.1.20), encoded by ACSCB5_RS06775.
- H2O + Maltohexaose → D-Glucose + Maltopentaose in the cytosol. Maltodextrin glucosidase (maltohexaose) (EC 3.2.1.20), encoded by ACSCB5_RS06775.
- H2O + Maltopentaose → D-Glucose + Maltotetraose in the cytosol. Maltodextrin glucosidase (maltopentaose) (EC 3.2.1.74), encoded by ACSCB5_RS06775.
- H2O + Maltotetraose → D-Glucose + Maltotriose in the cytosol. Maltodextrin glucosidase (maltotetraose), encoded by ACSCB5_RS06775 or ACSCB5_RS18385.
- H2O + Maltotriose → D-Glucose + Maltose in the cytosol. Maltodextrin glucosidase (maltotriose) (EC 3.2.1.20), encoded by ACSCB5_RS06775 or ACSCB5_RS18385.
- N-acetylmuramate 6-phosphate + H2O → N-Acetyl-D-glucosamine 6-phosphate + D-Lactate in the cytosol. N-acetylmuramate 6-phosphate hydrolase (EC 4.2.1.126), encoded by murQ.
- N-Acetyl-D-glucosamine 6-phosphate + H2O → Acetate + D-Glucosamine 6-phosphate in the cytosol. N-acetylglucosamine-6-phosphate deacetylase (EC 3.5.1.25), encoded by WP_010351187.1.
- D-Glucosamine 6-phosphate + H2O → D-Fructose 6-phosphate + Ammonium in the cytosol. Glucosamine-6-phosphate deaminase (EC 3.5.99.6), encoded by ACSCB5_RS47780 or nagB.
- Adenosine + H2O → Adenine + D-Ribose in the cytosol. Adenosine hydrolase (EC 3.2.2.8), encoded by ACSCB5_RS16530.
- ATP + D-Ribose → ADP + H+ + Alpha-D-Ribose 5-phosphate in the cytosol. Ribokinase (EC 2.7.1.15), encoded by ACSCB5_RS35745 or ACSCB5_RS05825 or WP_010356527.1.
- H2O + Alpha-D-Ribose 5-phosphate → Phosphate + D-Ribose in the cytosol. Ribose 5-phosphate phosphatase, encoded by ACSCB5_RS01425.
- D-Glyceraldehyde + H+ + Nicotinamide adenine dinucleotide - reduced ⇌ Glycerol + Nicotinamide adenine dinucleotide in the cytosol. Alcohol dehydrogenase (glycerol) (EC 1.1.1.72), encoded by ACSCB5_RS39050 or ACSCB5_RS28415.
- ATP + Glycerol → ADP + Glycerol 3-phosphate + H+ in the cytosol. Glycerol kinase (EC 2.7.1.30), encoded by glpK or glpK.
- Glycerol 3-phosphate + H2O → Glycerol + Phosphate in the cytosol. Glycerol-3-phosphatase (EC 3.1.3.21), encoded by ACSCB5_RS01425.
- Nicotinamide adenine dinucleotide + Butanol ⇌ Butanal + H+ + Nicotinamide adenine dinucleotide - reduced in the cytosol. Alcohol dehydrogenase (butanol) (EC 1.1.1, 1.1.1.-), encoded by ACSCB5_RS28415.
- Butanal + H2O + Nicotinamide adenine dinucleotide → Butyrate (n-C4:0) + 2 H+ + Nicotinamide adenine dinucleotide - reduced in the cytosol. Aldehyde dehydrogenase (butanal, NAD), encoded by ACSCB5_RS14620 or ACSCB5_RS11730.
- H2O + Nicotinamide adenine dinucleotide + Phenylacetaldehyde ⇌ 2 H+ + Nicotinamide adenine dinucleotide - reduced + Phenylacetic acid in the cytosol. Aldehyde dehydrogenase (phenylacetaldehyde, NAD) (EC 1.2.1.5), encoded by WP_086013937.1.
- ATP + Coenzyme A + Phenylacetic acid → AMP + Phenylacetyl-CoA + Diphosphate in the cytosol. Phenylacetate-CoA ligase (EC 6.2.1.30), encoded by paaK.
- H+ + Nicotinamide adenine dinucleotide phosphate - reduced + O2 + Phenylacetyl-CoA → H2O + Nicotinamide adenine dinucleotide phosphate + Ring 1,2-epoxyphenylacetyl-CoA in the cytosol. Ring 1,2-phenylacetyl-CoA epoxidase (NADPH), no gene assigned.
- Ring 1,2-epoxyphenylacetyl-CoA ⇌ 2-oxepin-2(3H)-ylideneacetyl-CoA in the cytosol. Ring 1,2-epoxyphenylacetyl-CoA isomerase (oxepin-CoA forming), encoded by ACSCB5_RS39025.
- 2-oxepin-2(3H)-ylideneacetyl-CoA + 2 H2O + Nicotinamide adenine dinucleotide phosphate → 3-oxo-5,6-dehydrosuberyl-CoA + 2 H+ + Nicotinamide adenine dinucleotide phosphate - reduced in the cytosol. Oxepin-CoA hydrolase/ 3-oxo-5,6-dehydrosuberyl-CoA semialdehyde dehydrogenase (NADP+), encoded by ACSCB5_RS02160.
- 3-oxo-5,6-dehydrosuberyl-CoA + Coenzyme A → 2,3-dehydroadipyl-CoA + Acetyl-CoA in the cytosol. 3-oxo-5,6-dehydrosuberyl-CoA thiolase (EC 2.3.1.223), encoded by ACSCB5_RS01850 and ACSCB5_RS39025.
- 2,3-dehydroadipyl-CoA + H2O ⇌ (3S)-3-Hydroxyadipyl-CoA in the cytosol. 2,3-dehydroadipyl-CoA hydratase (EC 4.2.1.17), encoded by ACSCB5_RS05385 or ACSCB5_RS45520 or ACSCB5_RS44525.
- (3S)-3-Hydroxyadipyl-CoA + Nicotinamide adenine dinucleotide ⇌ H+ + Nicotinamide adenine dinucleotide - reduced + 3-Oxoadipyl-CoA in the cytosol. 3-hydroxyadipyl-CoA dehydrogenase (NAD+) (EC 1.1.1.35), encoded by ACSCB5_RS03350.
- H2O + Nicotinamide adenine dinucleotide phosphate + Propanal → 2 H+ + Nicotinamide adenine dinucleotide phosphate - reduced + Propionate (n-C3:0) in the cytosol. Aldehyde dehydrogenase (propanal, NADP), encoded by ACSCB5_RS43595.
- ATP + Coenzyme A + Propionate (n-C3:0) → ADP + Phosphate + Propanoyl-CoA in the cytosol. Acetate-CoA ligase (ADP-forming) (EC 6.2.1.13), encoded by ACSCB5_RS31410.
- H2O + Oxaloacetate + Propanoyl-CoA → 2-Methylcitrate + Coenzyme A + H+ in the cytosol. 2-methylcitrate synthase (EC 2.3.3.5), encoded by ACSCB5_RS06100.
- Allantoate + 2 H+ + 2 H2O → CO2 + 2 Ammonium + (-)-Ureidoglycolate in the cytosol. Allantoate amidohydrolase (EC 3.5.3.9), encoded by ACSCB5_RS37575.
- L-Arginine + H2O → L-Citrulline + Ammonium in the cytosol. Arginine deiminase (EC 3.5.3.6), encoded by ACSCB5_RS05750 or ddaH.
- H2O + 6pgg c → D-Glucose 6-phosphate + D-Glucose in the cytosol. 6-phospho-beta-glucosidase, encoded by ACSCB5_RS36200 or ACSCB5_RS02080.
- H2O + Cyclic diguanosine monophosphate → H+ + 5-Phosphoguanylyl(3->5)guanosine in the cytosol. 3,5-cyclic-nucleotide phosphodiesterase, encoded by ACSCB5_RS25695 or ACSCB5_RS42740 or ACSCB5_RS31950 or ACSCB5_RS10040 or ACSCB5_RS36265 or WP_086014048.1.
- Cytidine + H2O → Cytosine + D-Ribose in the cytosol. Cytidine hydrolase (EC 3.2.2.8), encoded by ACSCB5_RS16530.
- 2-Dehydro-3-deoxy-D-gluconate + ATP → 2-Dehydro-3-deoxy-D-gluconate 6-phosphate + ADP + H+ in the cytosol. 2-dehydro-3-deoxygluconokinase (EC 2.7.1.45), encoded by ACSCB5_RS32615.
- ATP + Deoxyribose → 2-Deoxy-D-ribose 5-phosphate + ADP + H+ in the cytosol. Deoxyribokinase (EC 2.7.1.15), encoded by ACSCB5_RS05825 or WP_010356527.1.
- 2-Deoxy-D-ribose 5-phosphate → Acetaldehyde + Glyceraldehyde 3-phosphate in the cytosol. Deoxyribose-phosphate aldolase (EC 4.1.2.4), encoded by deoC.
- D-tartrate → H2O + Oxaloacetate in the cytosol. D(-)-tartrate dehydratase (EC 4.2.1.81), encoded by ACSCB5_RS10945 or ACSCB5_RS01310.
- H2O + Sucrose 6-phosphate → D-Fructose + D-Glucose 6-phosphate in the cytosol. Beta-fructofuranosidase (EC 3.2.1.26), encoded by WP_086014033.1.
- Formyl-CoA + Oxalate ⇌ Formate + Oxalyl-CoA in the cytosol. Formyl-CoA Transferase (EC 2.8.3.16), encoded by frc.
- ATP + D-Fructose 1-phosphate → ADP + D-Fructose 1,6-bisphosphate + H+ in the cytosol. Fructose-1-phosphate kinase (EC 2.7.1.56), encoded by ACSCB5_RS39640.
- Glycerol 2-phosphate + H2O → Glycerol + Phosphate in the cytosol. Glycerol-2-phosphate phosphatase (EC 3.1.3.19), encoded by ACSCB5_RS05990.
- D-Galactonate → 2-Dehydro-3-deoxy-D-galactonate + H2O in the cytosol. Galactonate dehydratase (EC 4.2.1.6), encoded by ACSCB5_RS17470.
- 2-Dehydro-3-deoxy-D-galactonate + ATP → 2-Dehydro-3-deoxy-D-galactonate 6-phosphate + ADP + H+ in the cytosol. 2-dehydro-3-deoxygalactonokinase (EC 2.7.1.58), no gene assigned.
- H2O + Melibiose → D-Galactose + D-Glucose in the cytosol. A-galactosidase (melibiose) (EC 3.2.1.22), encoded by ACSCB5_RS01570 or ACSCB5_RS06775.
- ATP + D-Galactose ⇌ ADP + Alpha-D-Galactose 1-phosphate + H+ in the cytosol. Galactokinase (EC 2.7.1.6), encoded by galK.
- D-Glucarate → 5-Dehydro-4-deoxy-D-glucarate + H2O in the cytosol. Glucarate dehydratase (EC 4.2.1.40), encoded by ACSCB5_RS27785 or ACSCB5_RS01185.
- 5-Dehydro-4-deoxy-D-glucarate → 2-Hydroxy-3-oxopropanoate + Pyruvate in the cytosol. 5-dehydro-4-deoxyglucarate aldolase (EC 4.1.2.20), encoded by ACSCB5_RS46990.
- Hydroxypyruvate ⇌ 2-Hydroxy-3-oxopropanoate in the cytosol. Hydroxypyruvate isomerase (EC 5.3.1.22), encoded by ACSCB5_RS04040.
- 2-Hydroxy-3-oxopropanoate + H+ + Nicotinamide adenine dinucleotide - reduced ⇌ (R)-Glycerate + Nicotinamide adenine dinucleotide in the cytosol. Tartronate semialdehyde reductase (EC 1.1.1.60), encoded by ACSCB5_RS00070 or WP_010356977.1 or WP_029183708.1.
- Galactitol 1-phosphate + Nicotinamide adenine dinucleotide ⇌ H+ + Nicotinamide adenine dinucleotide - reduced + D-Tagatose 6-phosphate in the cytosol. Galactitol-1-phosphate dehydrogenase (EC 1.1.1.251, 1.1.1.), encoded by ACSCB5_RS35695 or ACSCB5_RS20765.
- ATP + D-Tagatose 6-phosphate → ADP + H+ + D-Tagatose 1,6-biphosphate in the cytosol. Phosphofructokinase (EC 2.7.1.56), encoded by ACSCB5_RS39640.
- H+ + Hydroxypyruvate + Nicotinamide adenine dinucleotide - reduced → (R)-Glycerate + Nicotinamide adenine dinucleotide in the cytosol. Hydroxypyruvate reductase (NADH) (EC 1.1.1.81), encoded by ACSCB5_RS00075 or ACSCB5_RS46390 or ACSCB5_RS44615.
- 5-Dehydro-D-gluconate + H+ + Nicotinamide adenine dinucleotide - reduced ⇌ L-Idonate + Nicotinamide adenine dinucleotide in the cytosol. L-idonate 5-dehydrogenase (EC 1.1.1.366), encoded by ACSCB5_RS21915.
- 5-Dehydro-D-gluconate + H+ + Nicotinamide adenine dinucleotide phosphate - reduced → L-Idonate + Nicotinamide adenine dinucleotide phosphate in the cytosol. L-indonate 5-dehydrogenase (NADP) (EC 1.1.1.264), encoded by ACSCB5_RS21915.
- Myo-Inositol + Nicotinamide adenine dinucleotide phosphate ⇌ H+ + Nicotinamide adenine dinucleotide phosphate - reduced + 2-Inosose in the cytosol. Ketoinositol reductase, encoded by ACSCB5_RS01115 or WP_078481113.1.
- H2O + Lactose → D-Galactose + D-Glucose in the cytosol. B-galactosidase (EC 3.2.1.23), encoded by ACSCB5_RS04560 or ACSCB5_RS05630 or ACSCB5_RS05470 or ACSCB5_RS03450 or ACSCB5_RS26275 or WP_029183905.1 or ACSCB5_RS02110.
- H2O + Lactose → D-Galactose + D-Glucose in the periplasm. B-galactosidase (EC 3.2.1.23), encoded by ACSCB5_RS05630.
- Succinyl-CoA → (S)-Methylmalonyl-CoA in the cytosol. Methylmalonyl-CoA mutase, encoded by ACSCB5_RS03365.
- (R)-Methylmalonyl-CoA ⇌ (S)-Methylmalonyl-CoA in the cytosol. Methylmalonyl-CoA epimerase (EC 5.1.99.1), encoded by mce or ACSCB5_RS01740.
- Succinyl-CoA → (R)-Methylmalonyl-CoA in the cytosol. Methylmalonyl-CoA mutase (EC 5.4.99.2), encoded by ACSCB5_RS11815 or ACSCB5_RS03365 or (icmB and ACSCB5_RS11960) or (ACSCB5_RS33105 and scpA).
- 2-Oxobutanoate + Coenzyme A → Formate + Propanoyl-CoA in the cytosol. 2-Oxobutanoate formate lyase (EC 2.3.1.54), encoded by pflB or (pflB and pflA).
- 2-Phosphoglycolate + H2O → Glycolate + Phosphate in the cytosol. Phosphoglycolate phosphatase (EC 3.1.3.18), encoded by ACSCB5_RS22145 or ACSCB5_RS17610 or WP_078481011.1.
- Glycolate + Ubiquinone-8 → Glyoxylate + Ubiquinol-8 in the cytosol. Glycolate oxidase, encoded by ACSCB5_RS36750.
- Glycolate + Menaquinone 8 → Glyoxylate + Menaquinol 8 in the cytosol. Glycolate oxidase, encoded by ACSCB5_RS36750.
- 2-Demethylmenaquinone 8 + Glycolate → 2-Demethylmenaquinol 8 + Glyoxylate in the cytosol. Glycolate oxidase, encoded by ACSCB5_RS36750.
- D-Mannose 1-phosphate ⇌ D-Mannose 6-phosphate in the cytosol. Phosphomannomutase (EC 5.4.2.8), encoded by ACSCB5_RS23565 or glmM or ACSCB5_RS11670.
- H2O + D-Mannose 6-phosphate → D-Mannose + Phosphate in the cytosol. Mannose 6-phosphate phosphatase, encoded by ACSCB5_RS21355 or ACSCB5_RS01425.
- ATP + D-Mannose → ADP + H+ + D-Mannose 6-phosphate in the cytosol. Hexokinase (D-mannose:ATP) (EC 2.7.1.7), encoded by ACSCB5_RS47760.
- H+ + Nicotinamide adenine dinucleotide - reduced + O2 + Phenylpropanoate → Cis-3-(3-carboxyethyl)-3,5-cyclohexadiene-1,2-diol + Nicotinamide adenine dinucleotide in the cytosol. Phenylpropanoate Dioxygenase (EC 1.14.12.19), encoded by (ACSCB5_RS20545 and ACSCB5_RS29465 and ACSCB5_RS29450 and ACSCB5_RS29455) or (ACSCB5_RS29465 and ACSCB5_RS29450 and ACSCB5_RS28605 and ACSCB5_RS29455).
- Cis-3-(3-carboxyethyl)-3,5-cyclohexadiene-1,2-diol + Nicotinamide adenine dinucleotide → 3-(2,3-Dihydroxyphenyl)propanoate + H+ + Nicotinamide adenine dinucleotide - reduced in the cytosol. 2,3-dihydroxyphenylpropionate dehydrogenase (EC 1.3.1.87), encoded by hcaB.
- L-Rhamnose ⇌ L-Rhamnulose in the cytosol. L-rhamnose isomerase (EC 5.3.1.14), encoded by rhaI.
- ATP + L-Rhamnulose → ADP + H+ + L-Rhamnulose 1-phosphate in the cytosol. Rhamnulokinase (EC 2.7.1.5), encoded by WP_029183850.1.
- H2O + Sucrose → D-Fructose + D-Glucose in the cytosol. Sucrose hydrolyzing enzyme (EC 3.2.1.48), encoded by WP_086014033.1.
- 2-Oxoglutarate + O2 + Taurine → Aminoacetaldehyde + CO2 + H+ + Sulfite + Succinate in the cytosol. Taurine dioxygenase (EC 1.14.11.17), encoded by ACSCB5_RS45000.
- UDPglucose ⇌ UDPgalactose in the cytosol. UDPglucose 4-epimerase (EC 5.1.3.2), encoded by ACSCB5_RS14185 or ACSCB5_RS47555 or galE or ACSCB5_RS42100 or ACSCB5_RS42365 or galE.
- H2O + Uridine → D-Ribose + Uracil in the cytosol. Uridine hydrolase (EC 3.2.2.3), encoded by ACSCB5_RS16530.
- (S)-3-Methyl-2-oxopentanoate + Coenzyme A + Ferredoxin (oxidized form 4:2) ⇌ CO2 + H+ + 2-Methylbutanoyl-CoA + Ferredoxin (reduced form 4:2) in the cytosol. 3-methyl-2-oxopentanoate dehydrogenase (ferredoxin), no gene assigned.
- D-Xylose ⇌ D-Xylulose in the cytosol. Xylose isomerase (EC 5.3.1.5), encoded by xylA.
- ATP + D-Xylulose → ADP + H+ + D-Xylulose 5-phosphate in the cytosol. Xylulokinase (EC 2.7.1.17), encoded by xylB.
- Gamma-glutamyl-gamma-butyraldehyde + H2O + Nicotinamide adenine dinucleotide phosphate ⇌ Gamma-glutamyl-gamma aminobutyric acid + 2 H+ + Nicotinamide adenine dinucleotide phosphate - reduced in the cytosol. Gamma-glutamyl-gamma aminobutyric acid dehydrogenase (EC 1.2.1.-), encoded by WP_010352798.1.
- Gamma-glutamyl-gamma aminobutyric acid + H2O → 4-Aminobutanoate + L-Glutamate in the cytosol. Gamma-glutamyl-gamma-aminobutyric acid hydrolase (EC 3.5.1.94), no gene assigned.
- ATP + L-Glutamate + Putrescine → ADP + Gamma-glutamyl-putrescine + H+ + Phosphate in the cytosol. Gamma glutamyl putrescine synthase (EC 6.3.1.11), no gene assigned.
- Gamma-glutamyl-putrescine + H2O + O2 → Gamma-glutamyl-gamma-butyraldehyde + Hydrogen peroxide + Ammonium in the cytosol. Gamma glutamyl putrescine oxidase, encoded by ACSCB5_RS40195.

Genes: ACSCB5_RS37125, ACSCB5_RS11950, ACSCB5_RS21920, ACSCB5_RS36200, ACSCB5_RS46540, ACSCB5_RS02080, ACSCB5_RS31410, murQ, ACSCB5_RS16530, WP_010351187.1, ACSCB5_RS39050, ACSCB5_RS28415, WP_086013937.1, ACSCB5_RS14620, ACSCB5_RS11730, WP_010352798.1, ACSCB5_RS38845, ACSCB5_RS27060, exaC, ACSCB5_RS27395, ACSCB5_RS43595, ACSCB5_RS20905, ACSCB5_RS17950, ACSCB5_RS30720, ACSCB5_RS37575, malQ, ACSCB5_RS05750, ddaH, ACSCB5_RS25695, ACSCB5_RS42740, ACSCB5_RS31950, ACSCB5_RS10040, ACSCB5_RS36265, WP_086014048.1, ACSCB5_RS32615, ACSCB5_RS05385, ACSCB5_RS45520, ACSCB5_RS44525, ACSCB5_RS29490, hcaB, ACSCB5_RS05825, WP_010356527.1, deoC, ACSCB5_RS10945, ACSCB5_RS01310, ACSCB5_RS01425, WP_086014033.1, frc, ACSCB5_RS39640, ACSCB5_RS05990, ACSCB5_RS47780, nagB, ACSCB5_RS17470, galK, ACSCB5_RS01570, ACSCB5_RS06775, ACSCB5_RS40195, ACSCB5_RS46990, ACSCB5_RS27785, ACSCB5_RS01185, ACSCB5_RS35695, ACSCB5_RS20765, ACSCB5_RS36750, glpK, ACSCB5_RS21930, ACSCB5_RS03350, ACSCB5_RS47760, ACSCB5_RS20395, ACSCB5_RS27845, WP_086013982.1, ACSCB5_RS29445, dmpG, ACSCB5_RS04040, ACSCB5_RS00075, ACSCB5_RS46390, ACSCB5_RS44615, ACSCB5_RS21915, ACSCB5_RS01115, WP_078481113.1, ACSCB5_RS04560, ACSCB5_RS05630, ACSCB5_RS05470, ACSCB5_RS03450, ACSCB5_RS26275, WP_029183905.1, ACSCB5_RS02110, ACSCB5_RS31100, ACSCB5_RS44630, ACSCB5_RS23565, manA, ACSCB5_RS42345, ACSCB5_RS40030, ACSCB5_RS30640, ACSCB5_RS06100, ACSCB5_RS18385, mce, ACSCB5_RS01740, ACSCB5_RS03365, ACSCB5_RS11815, icmB, ACSCB5_RS11960, ACSCB5_RS33105, scpA, ACSCB5_RS21355, treS, ACSCB5_RS08715, pflB, pflA, ACSCB5_RS29495, ACSCB5_RS02160, ACSCB5_RS01850, ACSCB5_RS39025, paaK, ACSCB5_RS22145, ACSCB5_RS17610, WP_078481011.1, ACSCB5_RS14215, pgm, glmM, ACSCB5_RS11670, ACSCB5_RS20545, ACSCB5_RS29465, ACSCB5_RS29450, ACSCB5_RS29455, ACSCB5_RS28605, ACSCB5_RS35745, rhaI, WP_029183850.1, ACSCB5_RS45000, ACSCB5_RS08705, otsB, WP_029183494.1, ACSCB5_RS00070, WP_010356977.1, WP_029183708.1, ACSCB5_RS14185, ACSCB5_RS47555, galE, ACSCB5_RS42100, ACSCB5_RS42365, xylA, xylB

Subsystem: Alternate Carbon Metabolism